# Protein biosynthesis > organelle machinery > plastidial ribosome biogenesis > small ribosomal subunit proteome > component bTHXc

Organism: Physcomitrium patens
Source: MapMan bin assignment (MapMan store resource 542)

Genes assigned to this bin (2):
- pp3c9_12290v3.1
- pp3c15_12810v3.1

Identifier: 17.6.2.3.24
Parent bin: Protein biosynthesis > organelle machinery > plastidial ribosome biogenesis > small ribosomal subunit proteome
